Fatty acid biosynthesis in Candidatus Gastranaerophilales bacterium HUM 2 / Candidatus Melainabacteria bacterium MEL.A1 (metagenomic species pangenome msp_0819)
Subsystem of Gut microbiome atlas model msp_0819, a genome-scale metabolic model of Candidatus Gastranaerophilales bacterium HUM 2 / Candidatus Melainabacteria bacterium MEL.A1 (metagenomic species pangenome msp_0819). It holds 41 reactions.
The model file names no subsystems; reactions are grouped by the subsystem or pathway that their identifiers have in BiGG, VMH, KEGG or MetaCyc, so a group may be only a fragment of its pathway.

1. Acetyl-CoA:carbon-dioxide ligase (ADP-forming) (rxn00533), EC 6.4.1.2
   ATP + Acetyl-CoA + H2CO3 ⇌ ADP + Phosphate + H+ + Malonyl-CoA  (cytosol)

2. malonyl-ACP:[acyl-carrier-protein] transferase (rxn05465), EC 2.3.1.0, 2.3.1.39, 2.3.1.85, 2.3.1.86
   Malonyl-CoA + ACP ⇌ CoA + Malonyl-acyl-carrierprotein-  (cytosol)

3. Octanoyl-[acyl-carrier protein]:malonyl-[acyl-carrier-protein] (rxn05343), EC 2.3.1.41, 2.3.1.85, 2.3.1.86, 2.3.1.179, 2.3.1.180
   H+ + Octanoyl-ACP + Malonyl-acyl-carrierprotein- → CO2 + 3-oxodecanoyl-acp + ACP  (cytosol)

4. (3R)-3-Hydroxydecanoyl-[acyl-carrier-protein]:NADP+ oxidoreductase (rxn05338), EC 1.1.1.100, 2.3.1.85, 2.3.1.86
   NADPH + H+ + 3-oxodecanoyl-acp → NADP + (R)-3-Hydroxydecanoyl-[acyl-carrier protein]  (cytosol)

5. (3R)-3-Hydroxybutanoyl-[acyl-carrier-protein] hydro-lyase (rxn05333), EC 2.3.1.85, 2.3.1.86, 4.2.1.58, 4.2.1.60, 4.2.1.61
   (R)-3-Hydroxydecanoyl-[acyl-carrier protein] ⇌ H2O + (2E)-Decenoyl-[acp]  (cytosol)

6. Decanoyl-[acyl-carrier protein]:malonyl-CoA (rxn05327), EC 1.3.1.9, 2.3.1.86
   NADH + H+ + (2E)-Decenoyl-[acp] → NAD + Decanoyl-ACP  (cytosol)

7. Decanoyl-[acyl-carrier protein]:malonyl-[acyl-carrier-protein] (rxn05348), EC 2.3.1.41, 2.3.1.85, 2.3.1.86, 2.3.1.179, 2.3.1.180
   H+ + Decanoyl-ACP + Malonyl-acyl-carrierprotein- → CO2 + 3-oxododecanoyl-acp + ACP  (cytosol)

8. (3R)-3-Hydroxydodecanoyl-[acyl-carrier-protein]:NADP+ oxidoreductase (rxn05340), EC 1.1.1.100, 2.3.1.85, 2.3.1.86
   NADPH + H+ + 3-oxododecanoyl-acp → NADP + D-3-Hydroxydodecanoyl-[acp]  (cytosol)

9. (3R)-3-Hydroxybutanoyl-[acyl-carrier-protein] hydro-lyase (rxn05331), EC 2.3.1.85, 2.3.1.86, 4.2.1.58, 4.2.1.60, 4.2.1.61
   D-3-Hydroxydodecanoyl-[acp] ⇌ H2O + (2E)-Dodecenoyl-[acp]  (cytosol)

10. Dodecanoyl-[acyl-carrier protein]:malonyl-CoA (rxn05324), EC 1.3.1.9, 2.3.1.86
   NADH + H+ + (2E)-Dodecenoyl-[acp] → NAD + Dodecanoyl-ACP  (cytosol)

11. dodecanoyl-[acyl-carrier-protein]:malonyl-[acyl-carrier-protein] (rxn05345), EC 2.3.1.41, 2.3.1.85, 2.3.1.86, 2.3.1.179, 2.3.1.180
   H+ + Dodecanoyl-ACP + Malonyl-acyl-carrierprotein- → CO2 + 3-oxotetradecanoyl-acp + ACP  (cytosol)

12. (3R)-3-Hydroxytetradecanoyl-[acyl-carrier-protein]:NADP+ (rxn05342), EC 1.1.1.100, 2.3.1.85, 2.3.1.86
   NADPH + H+ + 3-oxotetradecanoyl-acp → NADP + HMA  (cytosol)

13. (3R)-3-Hydroxypalmitoyl-[acyl-carrier-protein] hydro-lyase (rxn05335), EC 2.3.1.85, 2.3.1.86, 4.2.1.61
   HMA ⇌ H2O + (2E)-Tetradecenoyl-[acp]  (cytosol)

14. Tetradecanoyl-[acyl-carrier protein]:malonyl-CoA (rxn05323), EC 1.3.1.9, 2.3.1.86
   NADH + H+ + (2E)-Tetradecenoyl-[acp] → NAD + Myristoyl-ACP  (cytosol)

15. Tetradecanoyl-[acyl-carrier protein]:malonyl-[acyl-carrier-protein] (rxn05344), EC 2.3.1.41, 2.3.1.85, 2.3.1.86, 2.3.1.179, 2.3.1.180
   H+ + Myristoyl-ACP + Malonyl-acyl-carrierprotein- → CO2 + 3-oxohexadecanoyl-acp + ACP  (cytosol)

16. (3R)-3-Hydroxypalmitoyl-[acyl-carrier-protein]:NADP+ oxidoreductase (rxn05336), EC 1.1.1.100, 2.3.1.85, 2.3.1.86
   NADPH + H+ + 3-oxohexadecanoyl-acp → NADP + R-3-hydroxypalmitoyl-acyl-carrierprotein-  (cytosol)

17. (3R)-3-Hydroxypalmitoyl-[acyl-carrier-protein] hydro-lyase (rxn05332), EC 2.3.1.85, 2.3.1.86, 4.2.1.61
   R-3-hydroxypalmitoyl-acyl-carrierprotein- ⇌ H2O + (2E)-Hexadecenoyl-[acp]  (cytosol)

18. Hexadecanoyl-[acyl-carrier protein]:malonyl-CoA (rxn05328), EC 1.3.1.9, 2.3.1.86
   NADH + H+ + (2E)-Hexadecenoyl-[acp] → NAD + hexadecanoyl-acp  (cytosol)

19. Hexadecanoyl-[acyl-carrier protein:malonyl-CoA (rxn05354), EC 1.3.1.10, 2.3.1.85
   NADPH + H+ + (2E)-Hexadecenoyl-[acp] → NADP + hexadecanoyl-acp  (cytosol)

20. Tetradecanoyl-[acyl-carrier protein]:malonyl-CoA (rxn05351), EC 1.3.1.10, 2.3.1.85
   NADPH + H+ + (2E)-Tetradecenoyl-[acp] → NADP + Myristoyl-ACP  (cytosol)

21. Dodecanoyl-[acyl-carrier protein]: malonyl-CoA (rxn05355), EC 1.3.1.10, 2.3.1.85
   NADPH + H+ + (2E)-Dodecenoyl-[acp] → NADP + Dodecanoyl-ACP  (cytosol)

22. Decanoyl-[acyl-carrier protein]:malonyl-CoA (rxn05356), EC 1.3.1.10, 2.3.1.85
   NADPH + H+ + (2E)-Decenoyl-[acp] → NADP + Decanoyl-ACP  (cytosol)

23. butyryl-[acyl-carrier protein]:malonyl-[acyl-carrier-protein] (rxn05346), EC 2.3.1.41, 2.3.1.85, 2.3.1.86, 2.3.1.179, 2.3.1.180
   H+ + Butyryl-ACP + Malonyl-acyl-carrierprotein- → CO2 + 3-Oxohexanoyl-[acp] + ACP  (cytosol)

24. (3R)-3-Hydroxyhexanoyl-[acyl-carrier-protein]:NADP+ oxidoreductase (rxn05337), EC 1.1.1.100, 2.3.1.85, 2.3.1.86
   NADPH + H+ + 3-Oxohexanoyl-[acp] → NADP + D-3-Hydroxyhexanoyl-[acp]  (cytosol)

25. (3R)-3-Hydroxybutanoyl-[acyl-carrier-protein] hydro-lyase (rxn05330), EC 2.3.1.85, 2.3.1.86, 4.2.1.58
   D-3-Hydroxyhexanoyl-[acp] ⇌ H2O + (2E)-Hexenoyl-[acp]  (cytosol)

26. Hexanoyl-[acyl-carrier protein]:malonyl-CoA (rxn05326), EC 1.3.1.9, 2.3.1.86
   NADH + H+ + (2E)-Hexenoyl-[acp] → NAD + Hexanoyl-ACP  (cytosol)

27. hexanoyl-[acyl-carrier protein]:malonyl-[acyl-carrier-protein] (rxn05350), EC 2.3.1.41, 2.3.1.85, 2.3.1.86, 2.3.1.179, 2.3.1.180
   H+ + Hexanoyl-ACP + Malonyl-acyl-carrierprotein- → CO2 + 3-oxooctanoyl-acp + ACP  (cytosol)

28. (3R)-3-Hydroxyoctanoyl-[acyl-carrier-protein]:NADP+ oxidoreductase (rxn05341), EC 1.1.1.100, 2.3.1.85, 2.3.1.86
   NADPH + H+ + 3-oxooctanoyl-acp → NADP + (R)-3-Hydroxyoctanoyl-[acyl-carrier protein]  (cytosol)

29. (3R)-3-Hydroxybutanoyl-[acyl-carrier-protein] hydro-lyase (rxn05334), EC 2.3.1.85, 2.3.1.86, 4.2.1.58, 4.2.1.59, 4.2.1.61
   (R)-3-Hydroxyoctanoyl-[acyl-carrier protein] ⇌ H2O + (2E)-Octenoyl-[acp]  (cytosol)

30. Octanoyl-[acyl-carrier protein]:malonyl-CoA (rxn05325), EC 1.3.1.9, 2.3.1.86
   NADH + H+ + (2E)-Octenoyl-[acp] → NAD + Octanoyl-ACP  (cytosol)

31. Octanoyl-[acyl-carrier protein]:malonyl-CoA (rxn05352), EC 1.3.1.10, 2.3.1.85
   NADPH + H+ + (2E)-Octenoyl-[acp] → NADP + Octanoyl-ACP  (cytosol)

32. Hexanoyl-[acyl-carrier protein]:oxoacyl- and enoyl-reducing and (rxn05357), EC 1.3.1.10, 2.3.1.85
   NADPH + H+ + (2E)-Hexenoyl-[acp] → NADP + Hexanoyl-ACP  (cytosol)

33. Acyl-[acyl-carrier-protein]:malonyl-[acyl-carrier-protein] (rxn05347), EC 2.3.1.41, 2.3.1.85, 2.3.1.86, 2.3.1.179, 2.3.1.180
   H+ + Malonyl-acyl-carrierprotein- + Acetyl-ACP → CO2 + Acetoacetyl-ACP + ACP  (cytosol)

34. (3R)-3-Hydroxybutanoyl-[acyl-carrier protein]:NADP+ oxidoreductase (rxn05339), EC 1.1.1.100, 2.3.1.85, 2.3.1.86
   NADP + (R)-3-Hydroxybutanoyl-[acyl-carrier protein] ⇌ NADPH + H+ + Acetoacetyl-ACP  (cytosol)

35. Palmitate:CoA ligase (AMP-forming) (rxn00947), EC 6.2.1.3
   ATP + CoA + H+ + Palmitate → PPi + AMP + Palmitoyl-CoA  (cytosol)

36. (3R)-3-Hydroxybutanoyl-[acyl-carrier-protein] hydro-lyase (rxn05329), EC 4.2.1.58
   (R)-3-Hydroxybutanoyl-[acyl-carrier protein] ⇌ H2O + But-2-enoyl-[acyl-carrier protein]  (cytosol)

37. Butyryl-[acyl-carrier protein]:malonyl-CoA (rxn05322), EC 1.3.1.9, 2.3.1.86
   NADH + H+ + But-2-enoyl-[acyl-carrier protein] → NAD + Butyryl-ACP  (cytosol)

38. Butyryl-[acyl-carrier protein]:malonyl-CoA (rxn05353), EC 1.3.1.10
   NADPH + H+ + But-2-enoyl-[acyl-carrier protein] → NADP + Butyryl-ACP  (cytosol)

39. 3oxoacyl-acp reductase (c18:0) (rxn07577), EC 1.1.1.100
   NADPH + H+ + 3-Oxostearoyl-[acp] → NADP + 3-Hydroxystearoyl-[acp]  (cytosol)

40. 3hydroxyacyl-acp dehydratase (c18:0) (rxn07578), EC 4.2.1.-
   H2O + (2E)-Octadecenoyl-[acp] → 3-Hydroxystearoyl-[acp]  (cytosol)

41. rxn07579, EC 1.3.1.-
   NADH + H+ + (2E)-Octadecenoyl-[acp] → NAD + Stearoyl-[acyl-carrier protein]  (cytosol)